Organism: Sander lucioperca. Proteins placed by automatic annotation (unreviewed entries).

Member: 3-hydroxyacyl-[acyl-carrier-protein] dehydratase (EC 4.2.1.59); 3-oxoacyl-[acyl-carrier-protein] reductase (EC 1.1.1.100); beta-ketoacyl-[acyl-carrier-protein] synthase I (EC 2.3.1.41); [acyl-carrier-protein] S-malonyltransferase (EC 2.3.1.39); enoyl-[acyl-carrier-protein] reductase (NADPH, Re-specific) (EC 1.3.1.39); enoyl-[acyl-carrier-protein] reductase (EC 1.3.1.104); [acyl-carrier-protein] S-acetyltransferase (EC 2.3.1.38); oleoyl-[acyl-carrier-protein] hydrolase (EC 3.1.2.14). Genes: fasn (A0A8C9Y1T9)
  a (3R)-hydroxyacyl-[ACP] = a (2E)-enoyl-[ACP] + H2O [RHEA:13097]
  (3R)-hydroxydecanoyl-[ACP] = (2E)-decenoyl-[ACP] + H2O [RHEA:41860]
  a (3R)-hydroxyacyl-[ACP] + NADP(+) = a 3-oxoacyl-[ACP] + NADPH + H(+) [RHEA:17397]
  a fatty acyl-[ACP] + malonyl-[ACP] + H(+) = a 3-oxoacyl-[ACP] + holo-[ACP] + CO2 [RHEA:22836]
  holo-[ACP] + malonyl-CoA = malonyl-[ACP] + CoA [RHEA:41792]
  hexanoyl-[ACP] + malonyl-[ACP] + H(+) = 3-oxooctanoyl-[ACP] + holo-[ACP] + CO2 [RHEA:41836]
  decanoyl-[ACP] + malonyl-[ACP] + H(+) = 3-oxododecanoyl-[ACP] + holo-[ACP] + CO2 [RHEA:41868]
  dodecanoyl-[ACP] + malonyl-[ACP] + H(+) = 3-oxotetradecanoyl-[ACP] + holo-[ACP] + CO2 [RHEA:41884]
  octanoyl-[ACP] + malonyl-[ACP] + H(+) = 3-oxodecanoyl-[ACP] + holo-[ACP] + CO2 [RHEA:41852]
  tetradecanoyl-[ACP] + malonyl-[ACP] + H(+) = 3-oxohexadecanoyl-[ACP] + holo-[ACP] + CO2 [RHEA:41900]
  butanoyl-[ACP] + malonyl-[ACP] + H(+) = 3-oxohexanoyl-[ACP] + holo-[ACP] + CO2 [RHEA:41820]
  a 2,3-saturated acyl-[ACP] + NADP(+) = a (2E)-enoyl-[ACP] + NADPH + H(+) [RHEA:22564]
  (3R)-hydroxyhexadecanoyl-[ACP] = (2E)-hexadecenoyl-[ACP] + H2O [RHEA:41908]
  (3R)-hydroxybutanoyl-[ACP] = (2E)-butenoyl-[ACP] + H2O [RHEA:41808]
  3-oxohexanoyl-[ACP] + NADPH + H(+) = (3R)-hydroxyhexanoyl-[ACP] + NADP(+) [RHEA:41824]
  hexadecanoyl-[ACP] + malonyl-[ACP] + H(+) = 3-oxooctadecanoyl-[ACP] + holo-[ACP] + CO2 [RHEA:41916]
  3-oxooctanoyl-[ACP] + NADPH + H(+) = (3R)-hydroxyoctanoyl-[ACP] + NADP(+) [RHEA:41840]
  (3R)-hydroxytetradecanoyl-[ACP] = (2E)-tetradecenoyl-[ACP] + H2O [RHEA:41892]
  (3R)-hydroxyoctanoyl-[ACP] = (2E)-octenoyl-[ACP] + H2O [RHEA:41844]
  3-oxohexadecanoyl-[ACP] + NADPH + H(+) = (3R)-hydroxyhexadecanoyl-[ACP] + NADP(+) [RHEA:41904]
  (3R)-hydroxydodecanoyl-[ACP] = (2E)-dodecenoyl-[ACP] + H2O [RHEA:41876]
  3-oxobutanoyl-[ACP] + NADPH + H(+) = (3R)-hydroxybutanoyl-[ACP] + NADP(+) [RHEA:41804]
  (3R)-hydroxyhexanoyl-[ACP] = (2E)-hexenoyl-[ACP] + H2O [RHEA:41828]
  3-oxodecanoyl-[ACP] + NADPH + H(+) = (3R)-hydroxydecanoyl-[ACP] + NADP(+) [RHEA:41856]
  (2E)-butenoyl-[ACP] + NADPH + H(+) = butanoyl-[ACP] + NADP(+) [RHEA:41812]
  (2E)-hexenoyl-[ACP] + NADPH + H(+) = hexanoyl-[ACP] + NADP(+) [RHEA:41832]
  (2E)-hexadecenoyl-[ACP] + NADPH + H(+) = hexadecanoyl-[ACP] + NADP(+) [RHEA:41912]
  (2E)-tetradecenoyl-[ACP] + NADPH + H(+) = tetradecanoyl-[ACP] + NADP(+) [RHEA:41896]
  holo-[ACP] + acetyl-CoA = acetyl-[ACP] + CoA [RHEA:41788]
  3-oxododecanoyl-[ACP] + NADPH + H(+) = (3R)-hydroxydodecanoyl-[ACP] + NADP(+) [RHEA:41872]
  acetyl-[ACP] + malonyl-[ACP] + H(+) = 3-oxobutanoyl-[ACP] + holo-[ACP] + CO2 [RHEA:41800]
  3-oxotetradecanoyl-[ACP] + NADPH + H(+) = (3R)-hydroxytetradecanoyl-[ACP] + NADP(+) [RHEA:41888]
  (2E)-decenoyl-[ACP] + NADPH + H(+) = decanoyl-[ACP] + NADP(+) [RHEA:41864]
  (2E)-dodecenoyl-[ACP] + NADPH + H(+) = dodecanoyl-[ACP] + NADP(+) [RHEA:41880]
  (2E)-octadecenoyl-[ACP] + NADPH + H(+) = octadecanoyl-[ACP] + NADP(+) [RHEA:41928]
  3-oxooctadecanoyl-[ACP] + NADPH + H(+) = (3R)-hydroxyoctadecanoyl-[ACP] + NADP(+) [RHEA:41920]
  tetradecanoyl-[ACP] + H2O = tetradecanoate + holo-[ACP] + H(+) [RHEA:30123]
  hexadecanoyl-[ACP] + H2O = hexadecanoate + holo-[ACP] + H(+) [RHEA:41932]
  (2E)-octenoyl-[ACP] + NADPH + H(+) = octanoyl-[ACP] + NADP(+) [RHEA:41848]
  (3R)-hydroxyoctadecanoyl-[ACP] = (2E)-octadecenoyl-[ACP] + H2O [RHEA:41924]
Member: 3-hydroxyacyl-[acyl-carrier-protein] dehydratase (EC 4.2.1.59); 3-oxoacyl-[acyl-carrier-protein] reductase (EC 1.1.1.100); beta-ketoacyl-[acyl-carrier-protein] synthase I (EC 2.3.1.41); [acyl-carrier-protein] S-malonyltransferase (EC 2.3.1.39); enoyl-[acyl-carrier-protein] reductase (NADPH, Re-specific) (EC 1.3.1.39); enoyl-[acyl-carrier-protein] reductase (EC 1.3.1.104); oleoyl-[acyl-carrier-protein] hydrolase (EC 3.1.2.14); [acyl-carrier-protein] S-acetyltransferase (EC 2.3.1.38). Genes: fasn (A0A8C9Y5D9)
  a (3R)-hydroxyacyl-[ACP] = a (2E)-enoyl-[ACP] + H2O [RHEA:13097]
  (3R)-hydroxydecanoyl-[ACP] = (2E)-decenoyl-[ACP] + H2O [RHEA:41860]
  a (3R)-hydroxyacyl-[ACP] + NADP(+) = a 3-oxoacyl-[ACP] + NADPH + H(+) [RHEA:17397]
  a fatty acyl-[ACP] + malonyl-[ACP] + H(+) = a 3-oxoacyl-[ACP] + holo-[ACP] + CO2 [RHEA:22836]
  holo-[ACP] + malonyl-CoA = malonyl-[ACP] + CoA [RHEA:41792]
  hexanoyl-[ACP] + malonyl-[ACP] + H(+) = 3-oxooctanoyl-[ACP] + holo-[ACP] + CO2 [RHEA:41836]
  decanoyl-[ACP] + malonyl-[ACP] + H(+) = 3-oxododecanoyl-[ACP] + holo-[ACP] + CO2 [RHEA:41868]
  dodecanoyl-[ACP] + malonyl-[ACP] + H(+) = 3-oxotetradecanoyl-[ACP] + holo-[ACP] + CO2 [RHEA:41884]
  octanoyl-[ACP] + malonyl-[ACP] + H(+) = 3-oxodecanoyl-[ACP] + holo-[ACP] + CO2 [RHEA:41852]
  tetradecanoyl-[ACP] + malonyl-[ACP] + H(+) = 3-oxohexadecanoyl-[ACP] + holo-[ACP] + CO2 [RHEA:41900]
  butanoyl-[ACP] + malonyl-[ACP] + H(+) = 3-oxohexanoyl-[ACP] + holo-[ACP] + CO2 [RHEA:41820]
  a 2,3-saturated acyl-[ACP] + NADP(+) = a (2E)-enoyl-[ACP] + NADPH + H(+) [RHEA:22564]
  (3R)-hydroxyhexadecanoyl-[ACP] = (2E)-hexadecenoyl-[ACP] + H2O [RHEA:41908]
  3-oxohexanoyl-[ACP] + NADPH + H(+) = (3R)-hydroxyhexanoyl-[ACP] + NADP(+) [RHEA:41824]
  hexadecanoyl-[ACP] + malonyl-[ACP] + H(+) = 3-oxooctadecanoyl-[ACP] + holo-[ACP] + CO2 [RHEA:41916]
  3-oxohexadecanoyl-[ACP] + NADPH + H(+) = (3R)-hydroxyhexadecanoyl-[ACP] + NADP(+) [RHEA:41904]
  (3R)-hydroxyoctanoyl-[ACP] = (2E)-octenoyl-[ACP] + H2O [RHEA:41844]
  (2E)-butenoyl-[ACP] + NADPH + H(+) = butanoyl-[ACP] + NADP(+) [RHEA:41812]
  3-oxooctanoyl-[ACP] + NADPH + H(+) = (3R)-hydroxyoctanoyl-[ACP] + NADP(+) [RHEA:41840]
  (3R)-hydroxytetradecanoyl-[ACP] = (2E)-tetradecenoyl-[ACP] + H2O [RHEA:41892]
  (3R)-hydroxydodecanoyl-[ACP] = (2E)-dodecenoyl-[ACP] + H2O [RHEA:41876]
  3-oxobutanoyl-[ACP] + NADPH + H(+) = (3R)-hydroxybutanoyl-[ACP] + NADP(+) [RHEA:41804]
  (3R)-hydroxyhexanoyl-[ACP] = (2E)-hexenoyl-[ACP] + H2O [RHEA:41828]
  3-oxodecanoyl-[ACP] + NADPH + H(+) = (3R)-hydroxydecanoyl-[ACP] + NADP(+) [RHEA:41856]
  (3R)-hydroxybutanoyl-[ACP] = (2E)-butenoyl-[ACP] + H2O [RHEA:41808]
  hexadecanoyl-[ACP] + H2O = hexadecanoate + holo-[ACP] + H(+) [RHEA:41932]
  (2E)-hexenoyl-[ACP] + NADPH + H(+) = hexanoyl-[ACP] + NADP(+) [RHEA:41832]
  (2E)-hexadecenoyl-[ACP] + NADPH + H(+) = hexadecanoyl-[ACP] + NADP(+) [RHEA:41912]
  tetradecanoyl-[ACP] + H2O = tetradecanoate + holo-[ACP] + H(+) [RHEA:30123]
  holo-[ACP] + acetyl-CoA = acetyl-[ACP] + CoA [RHEA:41788]
  (2E)-octadecenoyl-[ACP] + NADPH + H(+) = octadecanoyl-[ACP] + NADP(+) [RHEA:41928]
  3-oxododecanoyl-[ACP] + NADPH + H(+) = (3R)-hydroxydodecanoyl-[ACP] + NADP(+) [RHEA:41872]
  (2E)-decenoyl-[ACP] + NADPH + H(+) = decanoyl-[ACP] + NADP(+) [RHEA:41864]
  (2E)-dodecenoyl-[ACP] + NADPH + H(+) = dodecanoyl-[ACP] + NADP(+) [RHEA:41880]
  acetyl-[ACP] + malonyl-[ACP] + H(+) = 3-oxobutanoyl-[ACP] + holo-[ACP] + CO2 [RHEA:41800]
  3-oxotetradecanoyl-[ACP] + NADPH + H(+) = (3R)-hydroxytetradecanoyl-[ACP] + NADP(+) [RHEA:41888]
  3-oxooctadecanoyl-[ACP] + NADPH + H(+) = (3R)-hydroxyoctadecanoyl-[ACP] + NADP(+) [RHEA:41920]
  (2E)-tetradecenoyl-[ACP] + NADPH + H(+) = tetradecanoyl-[ACP] + NADP(+) [RHEA:41896]
  (2E)-octenoyl-[ACP] + NADPH + H(+) = octanoyl-[ACP] + NADP(+) [RHEA:41848]
  (3R)-hydroxyoctadecanoyl-[ACP] = (2E)-octadecenoyl-[ACP] + H2O [RHEA:41924]
Member: 3-hydroxyacyl-[acyl-carrier-protein] dehydratase (EC 4.2.1.59); 3-oxoacyl-[acyl-carrier-protein] reductase (EC 1.1.1.100); beta-ketoacyl-[acyl-carrier-protein] synthase I (EC 2.3.1.41); [acyl-carrier-protein] S-malonyltransferase (EC 2.3.1.39); enoyl-[acyl-carrier-protein] reductase (NADPH, Re-specific) (EC 1.3.1.39); enoyl-[acyl-carrier-protein] reductase (EC 1.3.1.104); oleoyl-[acyl-carrier-protein] hydrolase (EC 3.1.2.14); [acyl-carrier-protein] S-acetyltransferase (EC 2.3.1.38). Genes: fasn (A0A8C9Y1J2)
  a (3R)-hydroxyacyl-[ACP] = a (2E)-enoyl-[ACP] + H2O [RHEA:13097]
  (3R)-hydroxydecanoyl-[ACP] = (2E)-decenoyl-[ACP] + H2O [RHEA:41860]
  a (3R)-hydroxyacyl-[ACP] + NADP(+) = a 3-oxoacyl-[ACP] + NADPH + H(+) [RHEA:17397]
  a fatty acyl-[ACP] + malonyl-[ACP] + H(+) = a 3-oxoacyl-[ACP] + holo-[ACP] + CO2 [RHEA:22836]
  holo-[ACP] + malonyl-CoA = malonyl-[ACP] + CoA [RHEA:41792]
  octanoyl-[ACP] + malonyl-[ACP] + H(+) = 3-oxodecanoyl-[ACP] + holo-[ACP] + CO2 [RHEA:41852]
  hexanoyl-[ACP] + malonyl-[ACP] + H(+) = 3-oxooctanoyl-[ACP] + holo-[ACP] + CO2 [RHEA:41836]
  decanoyl-[ACP] + malonyl-[ACP] + H(+) = 3-oxododecanoyl-[ACP] + holo-[ACP] + CO2 [RHEA:41868]
  tetradecanoyl-[ACP] + malonyl-[ACP] + H(+) = 3-oxohexadecanoyl-[ACP] + holo-[ACP] + CO2 [RHEA:41900]
  dodecanoyl-[ACP] + malonyl-[ACP] + H(+) = 3-oxotetradecanoyl-[ACP] + holo-[ACP] + CO2 [RHEA:41884]
  butanoyl-[ACP] + malonyl-[ACP] + H(+) = 3-oxohexanoyl-[ACP] + holo-[ACP] + CO2 [RHEA:41820]
  a 2,3-saturated acyl-[ACP] + NADP(+) = a (2E)-enoyl-[ACP] + NADPH + H(+) [RHEA:22564]
  (3R)-hydroxyhexadecanoyl-[ACP] = (2E)-hexadecenoyl-[ACP] + H2O [RHEA:41908]
  (3R)-hydroxyoctanoyl-[ACP] = (2E)-octenoyl-[ACP] + H2O [RHEA:41844]
  (2E)-butenoyl-[ACP] + NADPH + H(+) = butanoyl-[ACP] + NADP(+) [RHEA:41812]
  3-oxooctanoyl-[ACP] + NADPH + H(+) = (3R)-hydroxyoctanoyl-[ACP] + NADP(+) [RHEA:41840]
  (3R)-hydroxydodecanoyl-[ACP] = (2E)-dodecenoyl-[ACP] + H2O [RHEA:41876]
  (3R)-hydroxybutanoyl-[ACP] = (2E)-butenoyl-[ACP] + H2O [RHEA:41808]
  3-oxohexanoyl-[ACP] + NADPH + H(+) = (3R)-hydroxyhexanoyl-[ACP] + NADP(+) [RHEA:41824]
  hexadecanoyl-[ACP] + malonyl-[ACP] + H(+) = 3-oxooctadecanoyl-[ACP] + holo-[ACP] + CO2 [RHEA:41916]
  3-oxobutanoyl-[ACP] + NADPH + H(+) = (3R)-hydroxybutanoyl-[ACP] + NADP(+) [RHEA:41804]
  (3R)-hydroxyhexanoyl-[ACP] = (2E)-hexenoyl-[ACP] + H2O [RHEA:41828]
  3-oxodecanoyl-[ACP] + NADPH + H(+) = (3R)-hydroxydecanoyl-[ACP] + NADP(+) [RHEA:41856]
  (3R)-hydroxytetradecanoyl-[ACP] = (2E)-tetradecenoyl-[ACP] + H2O [RHEA:41892]
  3-oxohexadecanoyl-[ACP] + NADPH + H(+) = (3R)-hydroxyhexadecanoyl-[ACP] + NADP(+) [RHEA:41904]
  (2E)-decenoyl-[ACP] + NADPH + H(+) = decanoyl-[ACP] + NADP(+) [RHEA:41864]
  (2E)-dodecenoyl-[ACP] + NADPH + H(+) = dodecanoyl-[ACP] + NADP(+) [RHEA:41880]
  3-oxododecanoyl-[ACP] + NADPH + H(+) = (3R)-hydroxydodecanoyl-[ACP] + NADP(+) [RHEA:41872]
  (2E)-octenoyl-[ACP] + NADPH + H(+) = octanoyl-[ACP] + NADP(+) [RHEA:41848]
  (3R)-hydroxyoctadecanoyl-[ACP] = (2E)-octadecenoyl-[ACP] + H2O [RHEA:41924]
  acetyl-[ACP] + malonyl-[ACP] + H(+) = 3-oxobutanoyl-[ACP] + holo-[ACP] + CO2 [RHEA:41800]
  3-oxotetradecanoyl-[ACP] + NADPH + H(+) = (3R)-hydroxytetradecanoyl-[ACP] + NADP(+) [RHEA:41888]
  hexadecanoyl-[ACP] + H2O = hexadecanoate + holo-[ACP] + H(+) [RHEA:41932]
  (2E)-tetradecenoyl-[ACP] + NADPH + H(+) = tetradecanoyl-[ACP] + NADP(+) [RHEA:41896]
  (2E)-hexenoyl-[ACP] + NADPH + H(+) = hexanoyl-[ACP] + NADP(+) [RHEA:41832]
  (2E)-hexadecenoyl-[ACP] + NADPH + H(+) = hexadecanoyl-[ACP] + NADP(+) [RHEA:41912]
  3-oxooctadecanoyl-[ACP] + NADPH + H(+) = (3R)-hydroxyoctadecanoyl-[ACP] + NADP(+) [RHEA:41920]
  (2E)-octadecenoyl-[ACP] + NADPH + H(+) = octadecanoyl-[ACP] + NADP(+) [RHEA:41928]
  holo-[ACP] + acetyl-CoA = acetyl-[ACP] + CoA [RHEA:41788]
  tetradecanoyl-[ACP] + H2O = tetradecanoate + holo-[ACP] + H(+) [RHEA:30123]
Member: 3-hydroxyacyl-[acyl-carrier-protein] dehydratase (EC 4.2.1.59); 3-oxoacyl-[acyl-carrier-protein] reductase (EC 1.1.1.100); beta-ketoacyl-[acyl-carrier-protein] synthase I (EC 2.3.1.41); [acyl-carrier-protein] S-malonyltransferase (EC 2.3.1.39); enoyl-[acyl-carrier-protein] reductase (NADPH, Re-specific) (EC 1.3.1.39); enoyl-[acyl-carrier-protein] reductase (EC 1.3.1.104); oleoyl-[acyl-carrier-protein] hydrolase (EC 3.1.2.14); [acyl-carrier-protein] S-acetyltransferase (EC 2.3.1.38). Genes: fasn (A0A8D0CXQ7)
  a (3R)-hydroxyacyl-[ACP] = a (2E)-enoyl-[ACP] + H2O [RHEA:13097]
  (3R)-hydroxydecanoyl-[ACP] = (2E)-decenoyl-[ACP] + H2O [RHEA:41860]
  a (3R)-hydroxyacyl-[ACP] + NADP(+) = a 3-oxoacyl-[ACP] + NADPH + H(+) [RHEA:17397]
  a fatty acyl-[ACP] + malonyl-[ACP] + H(+) = a 3-oxoacyl-[ACP] + holo-[ACP] + CO2 [RHEA:22836]
  holo-[ACP] + malonyl-CoA = malonyl-[ACP] + CoA [RHEA:41792]
  octanoyl-[ACP] + malonyl-[ACP] + H(+) = 3-oxodecanoyl-[ACP] + holo-[ACP] + CO2 [RHEA:41852]
  tetradecanoyl-[ACP] + malonyl-[ACP] + H(+) = 3-oxohexadecanoyl-[ACP] + holo-[ACP] + CO2 [RHEA:41900]
  hexanoyl-[ACP] + malonyl-[ACP] + H(+) = 3-oxooctanoyl-[ACP] + holo-[ACP] + CO2 [RHEA:41836]
  dodecanoyl-[ACP] + malonyl-[ACP] + H(+) = 3-oxotetradecanoyl-[ACP] + holo-[ACP] + CO2 [RHEA:41884]
  decanoyl-[ACP] + malonyl-[ACP] + H(+) = 3-oxododecanoyl-[ACP] + holo-[ACP] + CO2 [RHEA:41868]
  butanoyl-[ACP] + malonyl-[ACP] + H(+) = 3-oxohexanoyl-[ACP] + holo-[ACP] + CO2 [RHEA:41820]
  a 2,3-saturated acyl-[ACP] + NADP(+) = a (2E)-enoyl-[ACP] + NADPH + H(+) [RHEA:22564]
  (3R)-hydroxyhexadecanoyl-[ACP] = (2E)-hexadecenoyl-[ACP] + H2O [RHEA:41908]
  (3R)-hydroxytetradecanoyl-[ACP] = (2E)-tetradecenoyl-[ACP] + H2O [RHEA:41892]
  3-oxooctanoyl-[ACP] + NADPH + H(+) = (3R)-hydroxyoctanoyl-[ACP] + NADP(+) [RHEA:41840]
  (3R)-hydroxybutanoyl-[ACP] = (2E)-butenoyl-[ACP] + H2O [RHEA:41808]
  3-oxohexanoyl-[ACP] + NADPH + H(+) = (3R)-hydroxyhexanoyl-[ACP] + NADP(+) [RHEA:41824]
  hexadecanoyl-[ACP] + malonyl-[ACP] + H(+) = 3-oxooctadecanoyl-[ACP] + holo-[ACP] + CO2 [RHEA:41916]
  3-oxobutanoyl-[ACP] + NADPH + H(+) = (3R)-hydroxybutanoyl-[ACP] + NADP(+) [RHEA:41804]
  (3R)-hydroxyhexanoyl-[ACP] = (2E)-hexenoyl-[ACP] + H2O [RHEA:41828]
  3-oxodecanoyl-[ACP] + NADPH + H(+) = (3R)-hydroxydecanoyl-[ACP] + NADP(+) [RHEA:41856]
  (2E)-butenoyl-[ACP] + NADPH + H(+) = butanoyl-[ACP] + NADP(+) [RHEA:41812]
  (3R)-hydroxyoctanoyl-[ACP] = (2E)-octenoyl-[ACP] + H2O [RHEA:41844]
  3-oxohexadecanoyl-[ACP] + NADPH + H(+) = (3R)-hydroxyhexadecanoyl-[ACP] + NADP(+) [RHEA:41904]
  (3R)-hydroxydodecanoyl-[ACP] = (2E)-dodecenoyl-[ACP] + H2O [RHEA:41876]
  (2E)-octenoyl-[ACP] + NADPH + H(+) = octanoyl-[ACP] + NADP(+) [RHEA:41848]
  (3R)-hydroxyoctadecanoyl-[ACP] = (2E)-octadecenoyl-[ACP] + H2O [RHEA:41924]
  (2E)-hexenoyl-[ACP] + NADPH + H(+) = hexanoyl-[ACP] + NADP(+) [RHEA:41832]
  (2E)-hexadecenoyl-[ACP] + NADPH + H(+) = hexadecanoyl-[ACP] + NADP(+) [RHEA:41912]
  tetradecanoyl-[ACP] + H2O = tetradecanoate + holo-[ACP] + H(+) [RHEA:30123]
  3-oxooctadecanoyl-[ACP] + NADPH + H(+) = (3R)-hydroxyoctadecanoyl-[ACP] + NADP(+) [RHEA:41920]
  hexadecanoyl-[ACP] + H2O = hexadecanoate + holo-[ACP] + H(+) [RHEA:41932]
  (2E)-tetradecenoyl-[ACP] + NADPH + H(+) = tetradecanoyl-[ACP] + NADP(+) [RHEA:41896]
  holo-[ACP] + acetyl-CoA = acetyl-[ACP] + CoA [RHEA:41788]
  (2E)-octadecenoyl-[ACP] + NADPH + H(+) = octadecanoyl-[ACP] + NADP(+) [RHEA:41928]
  3-oxododecanoyl-[ACP] + NADPH + H(+) = (3R)-hydroxydodecanoyl-[ACP] + NADP(+) [RHEA:41872]
  (2E)-decenoyl-[ACP] + NADPH + H(+) = decanoyl-[ACP] + NADP(+) [RHEA:41864]
  (2E)-dodecenoyl-[ACP] + NADPH + H(+) = dodecanoyl-[ACP] + NADP(+) [RHEA:41880]
  acetyl-[ACP] + malonyl-[ACP] + H(+) = 3-oxobutanoyl-[ACP] + holo-[ACP] + CO2 [RHEA:41800]
  3-oxotetradecanoyl-[ACP] + NADPH + H(+) = (3R)-hydroxytetradecanoyl-[ACP] + NADP(+) [RHEA:41888]
Member: 3-hydroxyacyl-[acyl-carrier-protein] dehydratase (EC 4.2.1.59); 3-oxoacyl-[acyl-carrier-protein] reductase (EC 1.1.1.100); beta-ketoacyl-[acyl-carrier-protein] synthase I (EC 2.3.1.41); [acyl-carrier-protein] S-malonyltransferase (EC 2.3.1.39); enoyl-[acyl-carrier-protein] reductase (NADPH, Re-specific) (EC 1.3.1.39); enoyl-[acyl-carrier-protein] reductase (EC 1.3.1.104); [acyl-carrier-protein] S-acetyltransferase (EC 2.3.1.38); oleoyl-[acyl-carrier-protein] hydrolase (EC 3.1.2.14). Genes: fasn (A0A8C9Y4M4)
  a (3R)-hydroxyacyl-[ACP] = a (2E)-enoyl-[ACP] + H2O [RHEA:13097]
  (3R)-hydroxydecanoyl-[ACP] = (2E)-decenoyl-[ACP] + H2O [RHEA:41860]
  a (3R)-hydroxyacyl-[ACP] + NADP(+) = a 3-oxoacyl-[ACP] + NADPH + H(+) [RHEA:17397]
  a fatty acyl-[ACP] + malonyl-[ACP] + H(+) = a 3-oxoacyl-[ACP] + holo-[ACP] + CO2 [RHEA:22836]
  holo-[ACP] + malonyl-CoA = malonyl-[ACP] + CoA [RHEA:41792]
  dodecanoyl-[ACP] + malonyl-[ACP] + H(+) = 3-oxotetradecanoyl-[ACP] + holo-[ACP] + CO2 [RHEA:41884]
  hexanoyl-[ACP] + malonyl-[ACP] + H(+) = 3-oxooctanoyl-[ACP] + holo-[ACP] + CO2 [RHEA:41836]
  decanoyl-[ACP] + malonyl-[ACP] + H(+) = 3-oxododecanoyl-[ACP] + holo-[ACP] + CO2 [RHEA:41868]
  tetradecanoyl-[ACP] + malonyl-[ACP] + H(+) = 3-oxohexadecanoyl-[ACP] + holo-[ACP] + CO2 [RHEA:41900]
  octanoyl-[ACP] + malonyl-[ACP] + H(+) = 3-oxodecanoyl-[ACP] + holo-[ACP] + CO2 [RHEA:41852]
  butanoyl-[ACP] + malonyl-[ACP] + H(+) = 3-oxohexanoyl-[ACP] + holo-[ACP] + CO2 [RHEA:41820]
  a 2,3-saturated acyl-[ACP] + NADP(+) = a (2E)-enoyl-[ACP] + NADPH + H(+) [RHEA:22564]
  (3R)-hydroxyhexadecanoyl-[ACP] = (2E)-hexadecenoyl-[ACP] + H2O [RHEA:41908]
  (2E)-butenoyl-[ACP] + NADPH + H(+) = butanoyl-[ACP] + NADP(+) [RHEA:41812]
  (3R)-hydroxyoctanoyl-[ACP] = (2E)-octenoyl-[ACP] + H2O [RHEA:41844]
  3-oxohexadecanoyl-[ACP] + NADPH + H(+) = (3R)-hydroxyhexadecanoyl-[ACP] + NADP(+) [RHEA:41904]
  (3R)-hydroxydodecanoyl-[ACP] = (2E)-dodecenoyl-[ACP] + H2O [RHEA:41876]
  (3R)-hydroxybutanoyl-[ACP] = (2E)-butenoyl-[ACP] + H2O [RHEA:41808]
  3-oxobutanoyl-[ACP] + NADPH + H(+) = (3R)-hydroxybutanoyl-[ACP] + NADP(+) [RHEA:41804]
  3-oxooctanoyl-[ACP] + NADPH + H(+) = (3R)-hydroxyoctanoyl-[ACP] + NADP(+) [RHEA:41840]
  3-oxohexanoyl-[ACP] + NADPH + H(+) = (3R)-hydroxyhexanoyl-[ACP] + NADP(+) [RHEA:41824]
  hexadecanoyl-[ACP] + malonyl-[ACP] + H(+) = 3-oxooctadecanoyl-[ACP] + holo-[ACP] + CO2 [RHEA:41916]
  (3R)-hydroxyhexanoyl-[ACP] = (2E)-hexenoyl-[ACP] + H2O [RHEA:41828]
  3-oxodecanoyl-[ACP] + NADPH + H(+) = (3R)-hydroxydecanoyl-[ACP] + NADP(+) [RHEA:41856]
  (3R)-hydroxytetradecanoyl-[ACP] = (2E)-tetradecenoyl-[ACP] + H2O [RHEA:41892]
  (2E)-decenoyl-[ACP] + NADPH + H(+) = decanoyl-[ACP] + NADP(+) [RHEA:41864]
  (2E)-dodecenoyl-[ACP] + NADPH + H(+) = dodecanoyl-[ACP] + NADP(+) [RHEA:41880]
  (2E)-tetradecenoyl-[ACP] + NADPH + H(+) = tetradecanoyl-[ACP] + NADP(+) [RHEA:41896]
  acetyl-[ACP] + malonyl-[ACP] + H(+) = 3-oxobutanoyl-[ACP] + holo-[ACP] + CO2 [RHEA:41800]
  3-oxotetradecanoyl-[ACP] + NADPH + H(+) = (3R)-hydroxytetradecanoyl-[ACP] + NADP(+) [RHEA:41888]
  (2E)-octadecenoyl-[ACP] + NADPH + H(+) = octadecanoyl-[ACP] + NADP(+) [RHEA:41928]
  3-oxododecanoyl-[ACP] + NADPH + H(+) = (3R)-hydroxydodecanoyl-[ACP] + NADP(+) [RHEA:41872]
  holo-[ACP] + acetyl-CoA = acetyl-[ACP] + CoA [RHEA:41788]
  hexadecanoyl-[ACP] + H2O = hexadecanoate + holo-[ACP] + H(+) [RHEA:41932]
  (2E)-hexenoyl-[ACP] + NADPH + H(+) = hexanoyl-[ACP] + NADP(+) [RHEA:41832]
  (2E)-hexadecenoyl-[ACP] + NADPH + H(+) = hexadecanoyl-[ACP] + NADP(+) [RHEA:41912]
  (2E)-octenoyl-[ACP] + NADPH + H(+) = octanoyl-[ACP] + NADP(+) [RHEA:41848]
  (3R)-hydroxyoctadecanoyl-[ACP] = (2E)-octadecenoyl-[ACP] + H2O [RHEA:41924]
  tetradecanoyl-[ACP] + H2O = tetradecanoate + holo-[ACP] + H(+) [RHEA:30123]
  3-oxooctadecanoyl-[ACP] + NADPH + H(+) = (3R)-hydroxyoctadecanoyl-[ACP] + NADP(+) [RHEA:41920]
Member: 3-hydroxyacyl-[acyl-carrier-protein] dehydratase (EC 4.2.1.59); 3-oxoacyl-[acyl-carrier-protein] reductase (EC 1.1.1.100); beta-ketoacyl-[acyl-carrier-protein] synthase I (EC 2.3.1.41); [acyl-carrier-protein] S-malonyltransferase (EC 2.3.1.39); enoyl-[acyl-carrier-protein] reductase (NADPH, Re-specific) (EC 1.3.1.39); enoyl-[acyl-carrier-protein] reductase (EC 1.3.1.104); oleoyl-[acyl-carrier-protein] hydrolase (EC 3.1.2.14); [acyl-carrier-protein] S-acetyltransferase (EC 2.3.1.38). Genes: fasn (A0A8D0CVJ2)
  a (3R)-hydroxyacyl-[ACP] = a (2E)-enoyl-[ACP] + H2O [RHEA:13097]
  (3R)-hydroxydecanoyl-[ACP] = (2E)-decenoyl-[ACP] + H2O [RHEA:41860]
  a (3R)-hydroxyacyl-[ACP] + NADP(+) = a 3-oxoacyl-[ACP] + NADPH + H(+) [RHEA:17397]
  a fatty acyl-[ACP] + malonyl-[ACP] + H(+) = a 3-oxoacyl-[ACP] + holo-[ACP] + CO2 [RHEA:22836]
  holo-[ACP] + malonyl-CoA = malonyl-[ACP] + CoA [RHEA:41792]
  dodecanoyl-[ACP] + malonyl-[ACP] + H(+) = 3-oxotetradecanoyl-[ACP] + holo-[ACP] + CO2 [RHEA:41884]
  octanoyl-[ACP] + malonyl-[ACP] + H(+) = 3-oxodecanoyl-[ACP] + holo-[ACP] + CO2 [RHEA:41852]
  decanoyl-[ACP] + malonyl-[ACP] + H(+) = 3-oxododecanoyl-[ACP] + holo-[ACP] + CO2 [RHEA:41868]
  hexanoyl-[ACP] + malonyl-[ACP] + H(+) = 3-oxooctanoyl-[ACP] + holo-[ACP] + CO2 [RHEA:41836]
  tetradecanoyl-[ACP] + malonyl-[ACP] + H(+) = 3-oxohexadecanoyl-[ACP] + holo-[ACP] + CO2 [RHEA:41900]
  butanoyl-[ACP] + malonyl-[ACP] + H(+) = 3-oxohexanoyl-[ACP] + holo-[ACP] + CO2 [RHEA:41820]
  a 2,3-saturated acyl-[ACP] + NADP(+) = a (2E)-enoyl-[ACP] + NADPH + H(+) [RHEA:22564]
  (3R)-hydroxyhexadecanoyl-[ACP] = (2E)-hexadecenoyl-[ACP] + H2O [RHEA:41908]
  (3R)-hydroxyoctanoyl-[ACP] = (2E)-octenoyl-[ACP] + H2O [RHEA:41844]
  (3R)-hydroxydodecanoyl-[ACP] = (2E)-dodecenoyl-[ACP] + H2O [RHEA:41876]
  3-oxohexadecanoyl-[ACP] + NADPH + H(+) = (3R)-hydroxyhexadecanoyl-[ACP] + NADP(+) [RHEA:41904]
  (2E)-butenoyl-[ACP] + NADPH + H(+) = butanoyl-[ACP] + NADP(+) [RHEA:41812]
  3-oxohexanoyl-[ACP] + NADPH + H(+) = (3R)-hydroxyhexanoyl-[ACP] + NADP(+) [RHEA:41824]
  hexadecanoyl-[ACP] + malonyl-[ACP] + H(+) = 3-oxooctadecanoyl-[ACP] + holo-[ACP] + CO2 [RHEA:41916]
  (3R)-hydroxybutanoyl-[ACP] = (2E)-butenoyl-[ACP] + H2O [RHEA:41808]
  3-oxobutanoyl-[ACP] + NADPH + H(+) = (3R)-hydroxybutanoyl-[ACP] + NADP(+) [RHEA:41804]
  (3R)-hydroxytetradecanoyl-[ACP] = (2E)-tetradecenoyl-[ACP] + H2O [RHEA:41892]
  3-oxooctanoyl-[ACP] + NADPH + H(+) = (3R)-hydroxyoctanoyl-[ACP] + NADP(+) [RHEA:41840]
  (3R)-hydroxyhexanoyl-[ACP] = (2E)-hexenoyl-[ACP] + H2O [RHEA:41828]
  3-oxodecanoyl-[ACP] + NADPH + H(+) = (3R)-hydroxydecanoyl-[ACP] + NADP(+) [RHEA:41856]
  (2E)-octadecenoyl-[ACP] + NADPH + H(+) = octadecanoyl-[ACP] + NADP(+) [RHEA:41928]
  (2E)-decenoyl-[ACP] + NADPH + H(+) = decanoyl-[ACP] + NADP(+) [RHEA:41864]
  (2E)-dodecenoyl-[ACP] + NADPH + H(+) = dodecanoyl-[ACP] + NADP(+) [RHEA:41880]
  (2E)-tetradecenoyl-[ACP] + NADPH + H(+) = tetradecanoyl-[ACP] + NADP(+) [RHEA:41896]
  acetyl-[ACP] + malonyl-[ACP] + H(+) = 3-oxobutanoyl-[ACP] + holo-[ACP] + CO2 [RHEA:41800]
  3-oxotetradecanoyl-[ACP] + NADPH + H(+) = (3R)-hydroxytetradecanoyl-[ACP] + NADP(+) [RHEA:41888]
  (2E)-octenoyl-[ACP] + NADPH + H(+) = octanoyl-[ACP] + NADP(+) [RHEA:41848]
  (3R)-hydroxyoctadecanoyl-[ACP] = (2E)-octadecenoyl-[ACP] + H2O [RHEA:41924]
  tetradecanoyl-[ACP] + H2O = tetradecanoate + holo-[ACP] + H(+) [RHEA:30123]
  (2E)-hexenoyl-[ACP] + NADPH + H(+) = hexanoyl-[ACP] + NADP(+) [RHEA:41832]
  (2E)-hexadecenoyl-[ACP] + NADPH + H(+) = hexadecanoyl-[ACP] + NADP(+) [RHEA:41912]
  holo-[ACP] + acetyl-CoA = acetyl-[ACP] + CoA [RHEA:41788]
  hexadecanoyl-[ACP] + H2O = hexadecanoate + holo-[ACP] + H(+) [RHEA:41932]
  3-oxooctadecanoyl-[ACP] + NADPH + H(+) = (3R)-hydroxyoctadecanoyl-[ACP] + NADP(+) [RHEA:41920]
  3-oxododecanoyl-[ACP] + NADPH + H(+) = (3R)-hydroxydodecanoyl-[ACP] + NADP(+) [RHEA:41872]

Pathway: fatty acid biosynthesis (lipid metabolism) in Sander lucioperca. (part 1 of 2)
